Organism: Micromonas commoda
Source: MapMan bin assignment (PLAZA 5.0)

Genes assigned to this bin (1):
- MCO11G325

MapMan bin: Protein modification > lipidation > glycophosphatidylinositol (GPI) anchor addition > GPI pre-assembly > GPI N-acetylglucosamine transferase complex > component PIG-A
Identifier: 18.3.4.1.1.1
Parent bin: Protein modification > lipidation > glycophosphatidylinositol (GPI) anchor addition > GPI pre-assembly > GPI N-acetylglucosamine transferase complex
